Path2Models BMID000000140964: Caffeine metabolism
Organism: Vitis vinifera
6 reactions and 2 genes.
The model assigns no subsystems; reactions are grouped by the KEGG pathway of their KEGG reaction, so a group may be only a fragment of its pathway. Arrows are two-way because the pipeline did not curate directions.

- hydrogen peroxide + 1-methyluric acid <-> 1-methyl-7H-xanthine + H2O + dioxygen in the intracellular. 1-methylxanthine:oxygen oxidoreductase (EC 1.17.3.2), encoded by LOC100248547.
- 2 H2O + 1,3,7-trimethyluric acid + dioxygen <-> CO(2) + hydrogen peroxide + 3,6,8-Trimethylallantoin in the intracellular. R07981 (EC 1.7.3.3), encoded by LOC100232988.
- H2O + dioxygen + theobromine <-> hydrogen peroxide + 3,7-dimethyluric acid in the intracellular. 3,7-dimethylxanthine:oxygen oxidoreductase (EC 1.17.3.2), encoded by LOC100248547.
- H2O + dioxygen + 7-methylxanthine <-> hydrogen peroxide + 7-methylurate in the intracellular. 7-methylxanthine:oxygen oxidoreductase (EC 1.17.3.2), encoded by LOC100248547.
- H2O + dioxygen + 1,7-dimethylxanthine <-> hydrogen peroxide + 1,7-dimethyluric acid in the intracellular. 1,7-dimethylxanthine:oxygen oxidoreductase (EC 1.17.3.2), encoded by LOC100248547.
- 1,7-dimethylxanthine <-> 1,7-dimethyluric acid in the intracellular. R07945 (EC 1.14.14.1), encoded by LOC100248547.

Genes: LOC100248547, LOC100232988